Organism: Burkholderia diffusa. Proteins placed by automatic annotation (unreviewed entries).

Sub-pathway: 1-deoxy-D-xylulose 5-phosphate from D-glyceraldehyde 3-phosphate and pyruvate
Step 1 of 1: 1-deoxy-D-xylulose-5-phosphate synthase (EC 2.2.1.7). Genes: dxs (BDI24065_01430, A0A6P2ISJ9)
  D-glyceraldehyde 3-phosphate + pyruvate + H(+) = 1-deoxy-D-xylulose 5-phosphate + CO2 [RHEA:12605]

Pathway: 1-deoxy-D-xylulose 5-phosphate biosynthesis (metabolic intermediate biosynthesis) in Burkholderia diffusa.
